Polypeptide chain elongation in Microlunatus phosphovorus NM-1

Class: Protein biosynthesis. Proteins placed by automatic annotation (unreviewed entries).

Other members. Genes: efp (MLP_26420, F5XH24)
